NAD(+) biosynthesis in Candidatus Nitrosomarinus catalinensis

Class: Cofactor biosynthesis. Proteins placed by automatic annotation (unreviewed entries).

Sub-pathway: NAD(+) from deamido-NAD(+) (ammonia route)
Step 1 of 1: NAD(+) synthase (EC 6.3.1.5). Genes: nadE (NMSP_0654, A0A2Z2HKH1)
  deamido-NAD(+) + NH4(+) + ATP = AMP + diphosphate + NAD(+) + H(+) [RHEA:21188]

Sub-pathway: NAD(+) from nicotinamide D-ribonucleotide
Step 1 of 1: nicotinamide-nucleotide adenylyltransferase (EC 2.7.7.1). Genes: NMSP_1650 (A0A2Z2HRX3)
  beta-nicotinamide D-ribonucleotide + ATP + H(+) = diphosphate + NAD(+) [RHEA:21360]

Sub-pathway: iminoaspartate from L-aspartate (dehydrogenase route)
Step 1 of 1: aspartate dehydrogenase (EC 1.4.1.21). Genes: nadX (NMSP_0435, A0A2Z2HIV0)
  L-aspartate + NAD(+) + H2O = oxaloacetate + NH4(+) + NADH + H(+) [RHEA:11788]
  L-aspartate + NADP(+) + H2O = oxaloacetate + NH4(+) + NADPH + H(+) [RHEA:11784]

Sub-pathway: quinolinate from iminoaspartate
Step 1 of 1: quinolinate synthase (EC 2.5.1.72). Genes: nadA (NMSP_0436, A0A2Z2HM32)
  iminosuccinate + dihydroxyacetone phosphate = quinolinate + phosphate + 2 H2O + H(+) [RHEA:25888]

Sub-pathway: nicotinate D-ribonucleotide from quinolinate
Step 1 of 1: nicotinate-nucleotide diphosphorylase (carboxylating) (EC 2.4.2.19). Genes: NMSP_0438 (A0A2Z2HIT8)
  nicotinate beta-D-ribonucleotide + CO2 + diphosphate = quinolinate + 5-phospho-alpha-D-ribose 1-diphosphate + 2 H(+) [RHEA:12733]
